Carbohydrate-active enzymes of one genome, by CAZy family (locus or protein name [GenBank protein]).
Glycoside Hydrolases (GH) in 69 proteins; GlycosylTransferases (GT) in 67 proteins; Carbohydrate Esterases (CE) in 8 proteins; Carbohydrate-Binding Modules (CBM) in 10 proteins

GH1
  6-P-β-glucosidase (BglB;b3721) [AAC76744.1]
  6-P-β-glucosidase 2 (AscB;b2716) [AAA69226.1]
  6-P-β-glucosidase A (BglA;b2901) [AAC75939.1]
  EO53_03275 [AIZ93696.1]
GH2
  β-galactosidase Z (LacZ;Lac-Z;b0344;EO53_16565) [AAA24053.1]
  β-glucuronidase (EcGUS (L1); UidA; GusA; GurA; b1617) [AAC74689.1]
  evolved β-galactosidase (EbgA;b3076) [AAA61971.1]
GH3
  β-glucosidase (BglX) [AAA60495.1]
  β-N-acetylglucosaminidase (NagZ; VcNagZ; YcfO) [AAC74191.1]
GH4
  6-P-β-glucosidase (CelF) [AAC74804.1]
  GlvG (fragment) [AAC76704.1]
  α-galactosidase A (MelA; b4119) [AAA97019.1]
  EO53_22140 (fragment) [AIZ93514.1]
GH8
  endo-β-1,4-glucanase (YhjM;BcsC;b3531) (periplasmic) [AAC76556.1]
GH13
  α-amylase (MalS; b3571) [AAB18548.1]
  α-amylase 2 (AmyAl;EAMY) [AAC74994.1]
  glucosylglycerate phosphorylase (GGaP; YcjM; b1309) [AAC74391.2]
  trehalose-6-phosphate hydrolase (TreC) [AAC77196.1]
GH23
  soluble lytic transglycosylase (SLT;SLTY;B4392;Slt70;EO53_18390) [AIZ92838.1]
  lytic transglycosylase (MltE;b1193) [AAC74277.2]
  b2558 (YfhD) [AAC75611.2]
  b2963 (MltC) [AAC76000.1]
GH23+CBM50+CBM50
  lytic transglycosylase (MltD; b0211) [AAC73316.1]
GH24
  b1554 [AAC74627.1]
  lysozyme (DLP12;b0555;EO53_15490) [AIZ92304.1]
GH25
  YegX [AAC75163.2]
GH31
  α-xylosidase (YicI; EcYicI; b3656; E-AXSEC) [AAC76680.1]
  α-sulfoquinovosidase (SQase; EcSQase; YihQ; b3878) [AAC76875.1]
GH32
  invertase (RafD) [AAA24499.1]
GH36
  α-galactosidase (RafA) [AAA24497.1]
GH37
  trehalase (TreF; b3519) [AAC76544.1]
  α,α-trehalase (periplasmic) (TreA;OsmA) [AAC74281.1]
GH38
  mannosylglycerate hydrolase / 2-O-(6-P-mannosyl)-glycerate α-mannosidase (MngB;YbgG;b0732) [AAC73826.1]
GH43+CBM91
  β-xylosidase (YagH;b0271) [AAC73374.1]
GH63
  α-glucosidase (YgjK; EcYgjK; b3080) [AAA57881.1]
GH65
  kojibiose phosphorylase (YcjT; b1316) [AAC74398.1]
GH73
  b3570 (Bax) [AAB18547.1]
  EO53_12725 (FlgJ) [AIZ91800.1]
GH77
  4-α-glucanotransferase (MalQ; b3416) [AAC76441.1]
GH102
  lytic transglycosylase A (MltA;Mlt;b2813) [AAC75855.1]
GH103
  lytic murein transglycosylase B (MltB;b2701;Slt35) [AAB60060.1]
GH186
  b1048 (OpgG) [AAC74132.1]
  EO53_12890 (MdoG) [AIZ91832.1]
  QQ24_17460 (MdoG) [ALI41172.1]
  AW869_19445 (MdoG) [AMC98260.1]
  CXP41_05830 (MdoG) [AUG19117.1]
  D8B36_13800 [AYG21584.1]
  b1424 (OpgD) [AAC74506.3]
  EO53_10885 (MdoD) [AIZ91466.1]
  QQ24_15460 (MdoD) [ALI40800.1]
  AW869_21460 (MdoD) [AMC98631.1]
  CXP41_07930 (MdoD) [AUG16196.1]
  D8B36_11815 [AYG19510.1]
GHnc
  b2854 (fragment) [AAC75893.2]
  EO53_03515 (fragment) [AUG17574.1]
  PilT (plasmid) [ASS85338.1]
  TraB (plasmid) [ASS85322.1]
  b1097 (MltG) [AAC74181.1]
  EO53_12645 [AIZ91785.1]
  QQ24_17215 [ALI41124.1]
  AW869_19690 [AMC98308.1]
  CXP41_06075 [AUG15880.1]
  C5Y66_17555 [AVI55615.1]
  D8B36_13560 (YceG) [AYG19813.1]
GT2
  glucosyltransferase (MdoH;OpgH) [AAC74133.1]
  WcaA [AAC75120.1]
  EO53_07630 (WcaE) [AIZ90869.1]
  b0363 (YaiP) [AAB18086.1]
  poly-β-1,6-N-acetylglucosamine synthase (PgaC;YcdQ;b1022) [AAC74107.1]
  UDP-L-Arap-4N-formyl : undecaprenyl-P α-L-4N-formylarabinosyltransferase (ArnC;YfbF;b2254) [AAC75314.1]
  b2351 (YfdH) [AAC75410.1]
  cellulose synthase (YhjO) [AAC76558.2]
  b3615 (YibD) [AAC76639.1]
  WbbL [AAB49382.1]
  EO53_12885 [AIZ93774.1]
GT4
  LPS α-1,6-galactosyltransferase (WaaB;RfaB;b3628) [AAC76652.1]
  UDP-Glc: L-glycero-D-manno-heptose II α-1,3-glucosyltransferase I (WaaG,RfaG) [AAC76655.1]
  WcaL [AAC75105.1]
  WcaI [AAC75111.1]
  EO53_07745 (WbbK; b2032) [AYG18939.1]
GT5
  glycogen synthase (GlgA;b3429) [AAC76454.1]
GT8
  UDP-Glc:(galactosyl) LPS α-1,2-glucosyltransferase (WaaJ;RfaJ;b3626) [AAC76650.1]
  LPS α-1,3-glucosyltransferase (RfaI;WaaO;b3627) [AAC76651.1]
GT9
  LPS β-1,2-N-acetylglucosaminyltransferase (RfaK;WaaK;b3623) [AAC76647.1]
  LPS heptosyltransferase II (WaaF;RfaF;b3620) [AAC76644.1]
  LPS heptosyltransferase III (RfaQ;WaaQ;b3632) [AAC76656.1]
  heptosyltransferase I (WaaC;RfaC;b3621) [AAB18598.1]
GT19
  lipid A disaccharide synthase (LpxB;PgsB;b0182;EO53_17420) [AIZ92656.1]
GT20
  α,α-trehalose-phosphate synthase (OtsA;Tps;b1896) [AIZ91009.1]
GT26
  UDP-ManNAcA β-N-acetyl mannosaminuronic acid transferase (RffM;WecG;b3794) [AAC76801.1]
GT28
  UDP-GlcNAc: N-acetylmuramyl-(pentapeptide)-PP-C55 N-acetylglucosaminyltransferase (MurG;b0090;EO53_17880) [AIZ92744.1]
GT30
  CMP-KDO KDO-transferase (KdtA;WaaA;b3633) [AAC76657.1]
GT35
  glycogen phosphorylase (GlgP;b3428) [AAC76453.1]
  maltodextrin phosphorylase (MalP;b3417) [AAC76442.1]
GT51
  Monofunctional biosynthetic peptidoglycan transglycosylase (MtgA) [AAC76240.1]
  peptidoglycan glycosyltransferase / penicillin-binding protein 1A (Pbp1A;PonA;MrcA;b3396) [AAA58193.1]
  murein polymerase (PBP1b;MrcB;PonB;PbfF;b0149;EO53_17580) [AIZ92688.1]
  penicillin-binding protein 1C (PbpC;Pbp1C;b2519) [AAB48052.1]
GT56
  TDP-Fuc4NAc:lipid II Fuc4NAc transferase (RffT;WecF;YifM;B4404;B4405;EO53_21580) [AIZ93416.1]
GT73
  CMP-KDO:KDO-transferase (WaaZ;RfaZ;B3624) [AAB18601.1]
GT83
  4-amino-4-deoxy-L-arabinotransferase (ArnT;PmrK;b2257) [AAC75317.1]
GT113
  b2034 (WbbI) [AAC75095.1]
  EO53_07735 [AIZ90889.1]
  QQ24_12310 [ALI40218.1]
  AW869_01650 [AMC94992.1]
  CXP41_11260 [AUG16785.1]
  D8B36_08595 [AYG18937.1]
GT119
  CXP41_03515 [AUG15432.1]
  CXP41_00455 [AUG14890.1]
  b0089 (FtsW) [AAC73200.1]
  b0634 (MrdB) [AAC73735.1]
GT120
  retaining undecaprenyl-diphospho-oligosaccharyl transferase (ECA polymerase; WzyE) [AAC76800.1]
  EO53_21575 [AIZ93415.1]
  QQ24_03250 [ALI38526.1]
  AW869_10725 [AMC96673.1]
  CXP41_20710 [AUG18495.1]
  D8B36_22420 [AYG21400.1]
GT121
  b3622 (WaaL) [AAC76646.1]
  EO53_22465 [AIZ93577.1]
  QQ24_04140 [ALI38689.1]
  AW869_09835 [AMC96510.1]
  CXP41_19790 [AUG18334.1]
  D8B36_00425 [AYG17434.1]
  undecaprenyl-diphospho-oligosaccharyl transferase (O-antigen ligase; WaaL) [AAB18599.1]
GT131
  b2035 (WbbH) [AAC75096.1]
  EO53_07730 [AIZ90888.1]
  QQ24_12305 [ALI40217.1]
  AW869_01655 [AMC94993.1]
  CXP41_11265 (WzY) [AUG16786.1]
  D8B36_08590 [AYG18936.1]
GTnc
  WcaC [AAC75118.1]
CE4+GH153
  poly-β-1,6-N-acetyl-D-glucosamine N-deacetylase/poly-β-1,6-D-glucosamine hydrolase (PgaB; PgaBEc; b1023) [AAC74108.1]
CE8
  b0772 (YbhC) [AAC73859.1]
CE9
  N-acetylglucosamine 6-phosphate deacetylase (NagA; b0677) [AAC73771.1]
  putative N-acetylgalactosamine 6-phosphate deacetylase AgaA (fragment) [AAC76169.1]
  EO53_02100 (fragment) [AIZ89850.1]
CE11
  UDP-3-O-acyl N-acetylglucosamine deacetylase (EnvA;LpxC;b0096) [AAC73207.1]
CEnc
  9-O-acetyl-N-acetylneuraminic acid deacetylase (NanS;YjhS;b4309) [AAC77265.1]
  chitooligosaccharide deacetylase (ChbG;b1733) [NP_416247.1]
CBM5+CBM5+CBM5+CBM5+CBM5+GH18
  endochitinase (ChiA; YheB; b3338) [AAC76363.1]
CBM34+GH13
  α-glucosidase Z (EO53_16270;MalZ;b0403) [AIZ92452.1]
CBM48+GH13
  branching enzyme (GlgB; EcoBE; EcGBE; EcGBE13; b3432) [AAA23872.1]
  isoamylase (EcoGlgX; GlgX; b3431) [AAC76456.1]
CBM50
  EO53_03460 [AIZ90100.1]
  EO53_04090 (NlpD) [AIZ90220.1]
  EO53_04480 [AIZ90288.1]
  EO53_08605 [AIZ91039.1]

The entry described above is Escherichia coli str. K-12 substr. MG1655.